Pathway: Pyrimidine metabolism - Streptomyces castrisilvae
KEGG pathway scat00240
Organism: Streptomyces castrisilvae (Prokaryotes > Bacteria > Actinomycetota > Streptomyces)
Derived from the reference map by orthology, which does not show that the pathway is active here.
Only part of this genome's gene assignments is listed here.
Class: Metabolism > Nucleotide metabolism

Pyrimidine ribonucleotide biosynthesis, UMP => UDP/UTP,CDP/CTP (module M00052, complete in this genome)
(1) UMP <=> UDP. ATP + UMP <=> ADP + UDP (R00158, EC 2.7.4.22). Catalysed by uridylate kinase: pyrH (P8A18_25460).
(2) UDP <=> UTP. ATP + UDP <=> ADP + UTP (R00156, EC 2.7.4.6). Catalysed by nucleoside-diphosphate kinase: ndk (P8A18_10120).
(3) UTP => CTP. ATP + UTP + Ammonia <=> ADP + Orthophosphate + CTP (R00571, EC 6.3.4.2). Catalysed by CTP synthase: P8A18_05910. Alternatively: ATP + UTP + L-Glutamine + H2O <=> ADP + Orthophosphate + CTP + L-Glutamate (R00573, EC 6.3.4.2). Catalysed by CTP synthase: P8A18_05910.
(4) CTP <=> CDP. ATP + CDP <=> ADP + CTP (R00570, EC 2.7.4.6). Catalysed by nucleoside-diphosphate kinase: ndk.

Pyrimidine deoxyribonucleotide biosynthesis, UDP => dTTP (module M00938, complete in this genome)
(1) UDP => dUDP. Reaction R02018.
(2) dUDP <=> dUTP. ATP + dUDP <=> ADP + dUTP (R02331, EC 2.7.4.6). Catalysed by nucleoside-diphosphate kinase: ndk.
(3) dUTP => dUMP. dUTP + H2O <=> dUMP + Diphosphate (R02100, EC 3.6.1.23). Catalysed by dUTP diphosphatase: dut (P8A18_26345).
(4) dUMP => dTMP. 5,10-Methylenetetrahydrofolate + dUMP + NADPH + H+ <=> Tetrahydrofolate + dTMP + NADP+ (R06613, EC 2.1.1.148). Catalysed by thymidylate synthase (FAD): thyX (P8A18_25750).
(5) dTMP => dTDP. ATP + dTMP <=> ADP + dTDP (R02094, EC 2.7.4.9). Catalysed by dTMP kinase: P8A18_04885.
(6) dTDP <=> dTTP. ATP + dTDP <=> ADP + dTTP (R02093, EC 2.7.4.6). Catalysed by nucleoside-diphosphate kinase: ndk.

Further reactions
- 5,6-Dihydrouracil <=> 3-Ureidopropionate. 5,6-Dihydrouracil + H2O <=> 3-Ureidopropionate (R02269, EC 3.5.2.2). Catalysed by dihydropyrimidinase: hydA (P8A18_29330).
- (R)-5,6-Dihydrothymine <=> (R)-3-Ureidoisobutyrate. (R)-5,6-Dihydrothymine + H2O <=> (R)-3-Ureidoisobutyrate (R03055, EC 3.5.2.2). Catalysed by dihydropyrimidinase: hydA.
- L-Glutamine => Carbamoyl phosphate. 2 ATP + L-Glutamine + HCO3- + H2O <=> 2 ADP + Orthophosphate + L-Glutamate + Carbamoyl phosphate (R00575, EC 6.3.5.5). Catalysed by carbamoyl-phosphate synthase large subunit: P8A18_10590; carbamoyl-phosphate synthase small subunit: carA (P8A18_04285).
- Orotidine 5'-phosphate => UMP. Orotidine 5'-phosphate <=> UMP + CO2 (R00965, EC 4.1.1.23). Catalysed by orotidine-5'-phosphate decarboxylase: pyrF (P8A18_04270).
- Uracil => UMP. UMP + Diphosphate <=> Uracil + 5-Phospho-alpha-D-ribose 1-diphosphate (R00966, EC 2.4.2.9). Catalysed by uracil phosphoribosyltransferase: upp (P8A18_17450); pyrimidine operon attenuation protein / uracil phosphoribosyltransferase: pyrR (P8A18_04305).
- UMP => Uridine. UMP + H2O <=> Uridine + Orthophosphate (R00963, EC 3.1.3.5). Catalysed by 5'-nucleotidase: P8A18_18325.
- dUMP => dUDP. ATP + dUMP <=> ADP + dUDP (R02098, EC 2.7.4.9). Catalysed by dTMP kinase: P8A18_04885.
- dUMP => Deoxyuridine. dUMP + H2O <=> Deoxyuridine + Orthophosphate (R02102, EC 3.1.3.5). Catalysed by 5'-nucleotidase: P8A18_18325.
- dTMP => Thymidine. dTMP + H2O <=> Thymidine + Orthophosphate (R01569, EC 3.1.3.5). Catalysed by 5'-nucleotidase: P8A18_18325.
- Cytosine => Uracil. Cytosine + H2O <=> Uracil + Ammonia (R00974, EC 3.5.4.1). Catalysed by cytosine/creatinine deaminase: P8A18_20565.
- CMP => Cytidine. CMP + H2O <=> Cytidine + Orthophosphate (R00511, EC 3.1.3.5). Catalysed by 5'-nucleotidase: P8A18_18325.
- CMP <=> CDP. ATP + CMP <=> ADP + CDP (R00512, EC 2.7.4.25). Catalysed by CMP/dCMP kinase: cmk (P8A18_05825).
- dCDP <=> dCTP. ATP + dCDP <=> ADP + dCTP (R02326, EC 2.7.4.6). Catalysed by nucleoside-diphosphate kinase: ndk.
- dCMP => Deoxycytidine. dCMP + H2O <=> Deoxycytidine + Orthophosphate (R01664, EC 3.1.3.5). Catalysed by 5'-nucleotidase: P8A18_18325.
- dCMP <=> dCDP. ATP + dCMP <=> ADP + dCDP (R01665, EC 2.7.4.25). Catalysed by CMP/dCMP kinase: cmk.
- 2'-Deoxy-5-hydroxymethylcytidine-5'-diphosphate => 2'-Deoxy-5-hydroxymethylcytidine-5'-triphosphate. 2'-Deoxy-5-hydroxymethylcytidine-5'-diphosphate + ATP <=> 2'-Deoxy-5-hydroxymethylcytidine-5'-triphosphate + ADP (R00139, EC 2.7.4.6). Catalysed by nucleoside-diphosphate kinase: ndk.
- dCTP => dUTP. dCTP + H2O <=> dUTP + Ammonia (R02325, EC 3.5.4.13). Catalysed by dCTP deaminase: dcd (P8A18_15465).
- 5-Methylcytosine => Thymine. 5-Methylcytosine + H2O <=> Thymine + Ammonia (R01411, EC 3.5.4.1). Catalysed by cytosine/creatinine deaminase: P8A18_20565.

Modules complete in this genome
- Pyrimidine ribonucleotide biosynthesis, UMP => UDP/UTP,CDP/CTP (M00052)
- Pyrimidine deoxyribonucleotide biosynthesis, UDP => dTTP (M00938)
